Organism: Lactuca sativa
Source: MapMan bin assignment (PLAZA 5.0)

Genes assigned to this bin (2):
- Lsat_1_v5_gn_1_6740
- Lsat_1_v5_gn_1_9620

MapMan bin: DNA damage response > DNA damage sensing and signalling > DNA damage checkpoint activation > checkpoint activation factor (MEI1)
Identifier: 14.1.3.4
Parent bin: DNA damage response > DNA damage sensing and signalling > DNA damage checkpoint activation
